Organism: Branchiostoma belcheri. Proteins placed by automatic annotation (unreviewed entries).

Sub-pathway: (R)-mevalonate from acetyl-CoA
Step 2 of 3: hydroxymethylglutaryl-CoA synthase (EC 2.3.3.10). Genes: LOC109477629 (A0A6P4ZUA7)
  acetoacetyl-CoA + acetyl-CoA + H2O = (3S)-3-hydroxy-3-methylglutaryl-CoA + CoA + H(+) [RHEA:10188]
Step 3 of 3: hydroxymethylglutaryl-CoA reductase (NADPH) (EC 1.1.1.34). Genes: LOC109480740 (A0A6P4ZB44)
  (R)-mevalonate + 2 NADP(+) + CoA = (3S)-3-hydroxy-3-methylglutaryl-CoA + 2 NADPH + 2 H(+) [RHEA:15989]

Pathway: (R)-mevalonate biosynthesis (metabolic intermediate biosynthesis) in Branchiostoma belcheri.
